Pathway: Pentose and glucuronate interconversions - Pseudactinotalea sp. HY158
KEGG pathway psei00040
Organism: Pseudactinotalea sp. HY158 (Prokaryotes > Bacteria > Actinomycetota > Pseudactinotalea)
Projected from a reference pathway through KEGG orthologs, so not all of it need apply to this organism.
Class: Metabolism > Carbohydrate metabolism

[Reactions]
- UDP-glucose <=> UDP-glucuronate. UDP-glucose + H2O + 2 NAD+ <=> UDP-glucuronate + 2 NADH + 2 H+ (R00286, EC 1.1.1.22). Catalysed by UDPglucose 6-dehydrogenase: GCE65_02530.
- L-Xylulose <=> Xylitol. Xylitol + NADP+ <=> L-Xylulose + NADPH + H+ (R01904, EC 1.1.1.10). Catalysed by L-xylulose reductase: GCE65_09085.
- Xylitol <=> D-Xylulose. Xylitol + NAD+ <=> D-Xylulose + NADH + H+ (R01896, EC 1.1.1.14). Catalysed by L-iditol 2-dehydrogenase: GCE65_08815, GCE65_11740.
- D-Xylulose <=> D-Xylulose 5-phosphate. ATP + D-Xylulose <=> ADP + D-Xylulose 5-phosphate (R01639, EC 2.7.1.17). Catalysed by xylulokinase: GCE65_11735, xylB (GCE65_15605), GCE65_15835.
- D-Glucose 1-phosphate => UDP-glucose. UTP + D-Glucose 1-phosphate <=> Diphosphate + UDP-glucose (R00289, EC 2.7.7.9). Catalysed by UTP--glucose-1-phosphate uridylyltransferase: GCE65_02935.
- D-Glucuronate <=> D-Fructuronate (R01482, EC 5.3.1.12). Catalysed by glucuronate isomerase: uxaC (GCE65_08150).
- D-Fructuronate <=> D-Mannonate. D-Mannonate + NAD+ <=> D-Fructuronate + NADH + H+ (R02454, EC 1.1.1.57). Catalysed by fructuronate reductase: GCE65_08145.
- D-Galacturonate <=> D-Tagaturonate (R01983, EC 5.3.1.12). Catalysed by glucuronate isomerase: uxaC.
- L-Xylulose <=> L-Xylulose 1-phosphate. ATP + L-Xylulose <=> ADP + L-Xylulose 1-phosphate (R01902, EC 2.7.1.5). Catalysed by rhamnulokinase: GCE65_11220.
- L-Xylulose <=> L-Lyxose (R01906, EC 5.3.1.-). Catalysed by L-rhamnose isomerase / sugar isomerase: rhaI (GCE65_11210).
- D-Xylose <=> D-Xylulose (R01432, EC 5.3.1.5). Catalysed by xylose isomerase: GCE65_11425.
- D-Ribulose 5-phosphate <=> D-Xylulose 5-phosphate (R01529, EC 5.1.3.1). Catalysed by ribulose-phosphate 3-epimerase: rpe (GCE65_07550), GCE65_11720.
- D-Ribulose <=> D-Ribulose 5-phosphate. ATP + D-Ribulose <=> ADP + D-Ribulose 5-phosphate (R01526, EC 2.7.1.16). Catalysed by L-ribulokinase: araB (GCE65_08830).
- L-Arabinose <=> L-Ribulose (R01761, EC 5.3.1.4). Catalysed by L-arabinose isomerase: araA (GCE65_08820).
- L-Ribulose <=> L-Ribulose 5-phosphate. ATP + L-Ribulose <=> ADP + L-Ribulose 5-phosphate (R02439, EC 2.7.1.16). Catalysed by L-ribulokinase: araB.
- L-Ribulose 5-phosphate <=> D-Xylulose 5-phosphate (R05850, EC 5.1.3.4). Catalysed by L-ribulose-5-phosphate 4-epimerase: GCE65_08825.

[Compounds on the reference map, across all species]
Pyruvate; 2-Oxoglutarate; UDP-glucose; D-Glucose 1-phosphate; Glycerone phosphate; Glycerol; UDP-glucuronate; D-Xylose; D-Glucuronate; D-Ribulose 5-phosphate; 2-Dehydro-3-deoxy-D-gluconate; D-Arabinose; D-Xylulose 5-phosphate; L-Arabinose; Glycolaldehyde; D-Ribulose; D-Xylulose; L-Xylulose; D-Galacturonate; Xylitol; 2,5-Dioxopentanoate; Pectate; Ribitol; D-Lyxose; D-Xylonate; L-Ribulose; D-Mannonate; L-Arabitol; D-Tagaturonate; 3-Dehydro-L-gulonate; Pectin; CDP-ribitol; L-Gulonate; D-Altronate; D-Fructuronate; D-Ribitol 5-phosphate; L-Ribulose 5-phosphate; L-Lyxose; D-Arabitol; D-Xylonolactone; Digalacturonate; L-Glyceraldehyde; D-Xylono-1,4-lactone; beta-D-Glucuronoside; L-Xylulose 5-phosphate; 2-Dehydro-3-deoxy-D-xylonate; 5-Dehydro-4-deoxy-D-glucuronate; (4S)-4,6-Dihydroxy-2,5-dioxohexanoate; (4R,5S)-4,5,6-Trihydroxy-2,3-dioxohexanoate; D-Glucuronate 1-phosphate; L-Xylonate; L-Lyxonate; 4-(4-Deoxy-alpha-D-gluc-4-enuronosyl)-D-galacturonate; L-Xylulose 1-phosphate; 3-Dehydro-L-gulonate 6-phosphate; L-Galactonate; 2-Dehydro-3-deoxy-L-galactonate; D-Ribulose 1-phosphate; 4-Deoxy-L-threo-hex-4-enopyranuronate

[Related pathways]
- Glycolysis / Gluconeogenesis; Citrate cycle (TCA cycle); Pentose phosphate pathway; Galactose metabolism; Ascorbate and aldarate metabolism; Starch and sucrose metabolism; Amino sugar and nucleotide sugar metabolism; Glycerolipid metabolism; Inositol phosphate metabolism; Riboflavin metabolism
